# Cell cycle organisation > germline development > male germ cell division > regulatory factor (DUO3)

Organism: Oryza brachyantha
Source: MapMan bin assignment (PLAZA 5.0)

Genes assigned to this bin (1):
- LOC102703742 (uncharacterized LOC102703742)

Identifier: 13.7.1.3
Parent bin: Cell cycle organisation > germline development > male germ cell division
